# Base excision repair - Staphylococcus simiae
KEGG pathway ssim03410
Organism: Staphylococcus simiae (Prokaryotes > Bacteria > Bacilli > Staphylococcus)
Projected from a reference pathway through KEGG orthologs, so not all of it need apply to this organism.
Class: Genetic Information Processing > Replication and repair

[Genes]
* nth (SAMEA4384339_1349): endonuclease III [K10773; EC 3.2.2.-, 4.2.99.18]
* ung (SAMEA4384339_0527): Uracil-DNA glycosylase [K03648; EC 3.2.2.27]
* mutY (SAMEA4384339_1787): HhH-GPD superfamily base excision DNA repair protein [K03575; EC 3.2.2.31]
* SAMEA4384339_2175: DNA-3-methyladenine glycosylase II [K03652; EC 3.2.2.21]
* mutM (SAMEA4384339_1572): formamidopyrimidine-DNA glycosylase [K10563; EC 3.2.2.23, 4.2.99.18]
* alkA (SAMEA4384339_2277): DNA-3-methyladenine glycosylase [K01247; EC 3.2.2.21]
* tag (SAMEA4384339_1547): DNA-3-methyladenine glycosylase [K01246; EC 3.2.2.20]
* nfo (SAMEA4384339_1448): endonuclease IV [K01151; EC 3.1.21.2]
* polA (SAMEA4384339_1573): DNA polymerase I [K02335; EC 2.7.7.7]
* recJ (SAMEA4384339_1523): putative single-stranded-DNA-specific exonuclease [K07462; EC 3.1.-.-]
* lig (SAMEA4384339_1826): DNA ligase [K01972; EC 6.5.1.2]
